Pathway: Limonene and pinene degradation - Ectopseudomonas alcaliphila
KEGG pathway pall00903
Organism: Ectopseudomonas alcaliphila (Prokaryotes > Bacteria > other Gammaproteobacteria > Ectopseudomonas)
The steps and any description are KEGG's general ones. This genome's genes are matched to them by orthology.
Class: Metabolism > Metabolism of terpenoids and polyketides

[Reactions]
- (3S,6R)-6-Isopropenyl-3-methyl-2-oxo-oxepanone => (5R)-6-Hydroxy-5-isopropenyl-2-methylhexanoate. (3S,6R)-6-Isopropenyl-3-methyl-2-oxo-oxepanone + H2O <=> (5R)-6-Hydroxy-5-isopropenyl-2-methylhexanoate (R06391, EC 3.1.1.83). Catalysed by epsilon-lactone hydrolase: UYA_14495.
- (4R,7R)-4-Isopropenyl-7-methyl-2-oxo-oxepanone => (3R)-6-Hydroxy-3-isopropenyl-heptanoate. (4R,7R)-4-Isopropenyl-7-methyl-2-oxo-oxepanone + H2O <=> (3R)-6-Hydroxy-3-isopropenyl-heptanoate (R06390, EC 3.1.1.83). Catalysed by epsilon-lactone hydrolase: UYA_14495.
- Perillyl aldehyde => Perillic acid. Perillyl aldehyde + H2O + NAD+ <=> Perillic acid + NADH + H+ (R06366, EC 1.2.1.3). Catalysed by aldehyde dehydrogenase (NAD+): UYA_14275.
- (3S,6S)-6-Isopropenyl-3-methyl-2-oxo-oxepanone => (5S)-6-Hydroxy-5-isopropenyl-2-methylhexanoate. (3S,6S)-6-Isopropenyl-3-methyl-2-oxo-oxepanone + H2O <=> (5S)-6-Hydroxy-5-isopropenyl-2-methylhexanoate (R06393, EC 3.1.1.83). Catalysed by epsilon-lactone hydrolase: UYA_14495.
- (4S,7R)-4-Isopropenyl-7-methyl-2-oxo-oxepanone => (3S)-6-Hydroxy-3-isopropenyl-heptanoate. (4S,7R)-4-Isopropenyl-7-methyl-2-oxo-oxepanone + H2O <=> (3S)-6-Hydroxy-3-isopropenyl-heptanoate (R06392, EC 3.1.1.83). Catalysed by epsilon-lactone hydrolase: UYA_14495.
